CMP-3-deoxy-D-manno-octulosonate biosynthesis in Hymenobacter lapidarius

Class: Nucleotide-sugar biosynthesis. Proteins placed by automatic annotation (unreviewed entries).

Sub-pathway: CMP-3-deoxy-D-manno-octulosonate from 3-deoxy-D-manno-octulosonate and CTP
Step 1 of 1: 3-deoxy-manno-octulosonate cytidylyltransferase (EC 2.7.7.38). Genes: kdsB (BEN47_09885, A0A1G1TB04)
  3-deoxy-alpha-D-manno-oct-2-ulosonate + CTP = CMP-3-deoxy-beta-D-manno-octulosonate + diphosphate [RHEA:23448]
